Organism: Brassica rapa
Source: MapMan bin assignment (PLAZA 5.0)

Genes assigned to this bin (4):
BraA07t28632Z, BraA07t28735Z, BraA07t28915Z, BraA09t39000Z

MapMan bin: Protein biosynthesis > ribosome biogenesis > small ribosomal subunit (SSU) > SSU processome > pre-40S ribosomal subunit nuclear assembly > assembly factor (ENP1)
Identifier: 17.1.3.2.1.5
Parent bin: Protein biosynthesis > ribosome biogenesis > small ribosomal subunit (SSU) > SSU processome > pre-40S ribosomal subunit nuclear assembly
